Glycine biosynthesis in Brevundimonas basaltis

Class: Amino-acid biosynthesis. Proteins placed by automatic annotation (unreviewed entries).

Sub-pathway: glycine from L-serine
Step 1 of 1: glycine hydroxymethyltransferase (EC 2.1.2.1). Genes: glyA (HNQ67_000405, A0A7W8MFS5)
  (6R)-5,10-methylene-5,6,7,8-tetrahydrofolate + glycine + H2O = (6S)-5,6,7,8-tetrahydrofolate + L-serine [RHEA:15481]
